Dimethylallyl diphosphate biosynthesis in Brachyspira intermedia PWS/A

Class: Isoprenoid biosynthesis. Proteins placed by automatic annotation (unreviewed entries).

Sub-pathway: dimethylallyl diphosphate from (2E)-4-hydroxy-3-methylbutenyl diphosphate
Step 1 of 1: 4-hydroxy-3-methylbut-2-enyl diphosphate reductase (EC 1.17.7.4). Genes: ispH (Bint_0632, G0EJZ2)
  dimethylallyl diphosphate + 2 oxidized [2Fe-2S]-[ferredoxin] + H2O = (2E)-4-hydroxy-3-methylbut-2-enyl diphosphate + 2 reduced [2Fe-2S]-[ferredoxin] + 2 H(+) [RHEA:24825]
  isopentenyl diphosphate + 2 oxidized [2Fe-2S]-[ferredoxin] + H2O = (2E)-4-hydroxy-3-methylbut-2-enyl diphosphate + 2 reduced [2Fe-2S]-[ferredoxin] + 2 H(+) [RHEA:24488]
